# Amino acid metabolism > biosynthesis > aspartate family > aspartate-derived amino acids > isoleucine > acetolactate synthase complex

Organism: Beta vulgaris
Source: MapMan bin assignment (PLAZA 5.0)

Amino acid metabolism > biosynthesis > aspartate family > aspartate-derived amino acids > isoleucine > acetolactate synthase complex > catalytic subunit (1):
EL10Ac5g11406

Amino acid metabolism > biosynthesis > aspartate family > aspartate-derived amino acids > isoleucine > acetolactate synthase complex > regulatory subunit (2):
EL10Ac3g06138, EL10Ac4g10038

Identifier: 4.1.2.2.8.3
Parent bin: Amino acid metabolism > biosynthesis > aspartate family > aspartate-derived amino acids > isoleucine
Child terms with annotated genes: Amino acid metabolism > biosynthesis > aspartate family > aspartate-derived amino acids > isoleucine > acetolactate synthase complex > catalytic subunit (1); Amino acid metabolism > biosynthesis > aspartate family > aspartate-derived amino acids > isoleucine > acetolactate synthase complex > regulatory subunit (2)
